FMN biosynthesis in Tumebacillus permanentifrigoris

Class: Cofactor biosynthesis. Proteins placed by automatic annotation (unreviewed entries).

Sub-pathway: FMN from riboflavin (ATP route)
Step 1 of 1: riboflavin kinase (EC 2.7.1.26); FAD synthase (EC 2.7.7.2). Genes: C7459_10916 (A0A316D984)
  riboflavin + ATP = FMN + ADP + H(+) [RHEA:14357]
  FMN + ATP + H(+) = FAD + diphosphate [RHEA:17237]
